Gluconeogenesis in Streptomyces eurocidicus

Class: Carbohydrate biosynthesis. Proteins placed by automatic annotation (unreviewed entries).

Member: phosphoenolpyruvate carboxykinase (GTP) (EC 4.1.1.32). Genes: pckG (AF335_27490, A0A2N8NP66)
  oxaloacetate + GTP = phosphoenolpyruvate + GDP + CO2 [RHEA:10388]
Member: fructose-bisphosphatase (EC 3.1.3.11). Genes: AF335_25765 (A0A2N8NRM9)
  beta-D-fructose 1,6-bisphosphate + H2O = beta-D-fructose 6-phosphate + phosphate [RHEA:11064]
Member: glucose-6-phosphate isomerase (EC 5.3.1.9). Genes: pgi (AF335_00160, A0A2N8P3P6)
  alpha-D-glucose 6-phosphate = beta-D-fructose 6-phosphate [RHEA:11816]
Member: triose-phosphate isomerase (EC 5.3.1.1). Genes: tpiA (AF335_00175, A0A2N8P1H2)
  D-glyceraldehyde 3-phosphate = dihydroxyacetone phosphate [RHEA:18585]
